Pathway: Lipopolysaccharide biosynthesis - Marinobacterium iners
KEGG pathway mgeo00540
Organism: Marinobacterium iners (Prokaryotes > Bacteria > other Gammaproteobacteria > Marinobacterium)
Genes are placed on KEGG's reference pathway by orthology. The organism may not use every step.
Class: Metabolism > Glycan biosynthesis and metabolism

KDO2-lipid A biosynthesis, Raetz pathway, LpxL-LpxM type (module M00060, partly present):
1. UDP-N-acetyl-alpha-D-glucosamine => UDP-3-O-(3-hydroxytetradecanoyl)-N-acetylglucosamine. (3R)-3-Hydroxytetradecanoyl-[acyl-carrier protein] + UDP-N-acetyl-alpha-D-glucosamine <=> Acyl-carrier protein + UDP-3-O-(3-hydroxytetradecanoyl)-N-acetylglucosamine (R04567, EC 2.3.1.129). Catalysed by UDP-N-acetylglucosamine acyltransferase: CFI10_15945.
2. UDP-3-O-(3-hydroxytetradecanoyl)-N-acetylglucosamine => UDP-3-O-(3-hydroxytetradecanoyl)-D-glucosamine. UDP-3-O-(3-hydroxytetradecanoyl)-N-acetylglucosamine + H2O <=> UDP-3-O-(3-hydroxytetradecanoyl)-D-glucosamine + Acetate (R04587, EC 3.5.1.108). Catalysed by UDP-3-O-[3-hydroxymyristoyl] N-acetylglucosamine deacetylase: CFI10_06485.
3. UDP-3-O-(3-hydroxytetradecanoyl)-D-glucosamine => UDP-2,3-bis(3-hydroxytetradecanoyl)glucosamine. UDP-3-O-(3-hydroxytetradecanoyl)-D-glucosamine + (3R)-3-Hydroxytetradecanoyl-[acyl-carrier protein] <=> UDP-2,3-bis(3-hydroxytetradecanoyl)glucosamine + Acyl-carrier protein (R04550, EC 2.3.1.191). Catalysed by UDP-3-O-[3-hydroxymyristoyl] glucosamine N-acyltransferase: lpxD (CFI10_15955).
4. UDP-2,3-bis(3-hydroxytetradecanoyl)glucosamine => Lipid X. UDP-2,3-bis(3-hydroxytetradecanoyl)glucosamine + H2O <=> UMP + Lipid X (R04549, EC 3.6.1.54). Catalysed by UDP-2,3-diacylglucosamine hydrolase: CFI10_10270.
5. UDP-2,3-bis(3-hydroxytetradecanoyl)glucosamine + Lipid X => Lipid A disaccharide. UDP-2,3-bis(3-hydroxytetradecanoyl)glucosamine + Lipid X <=> UDP + Lipid A disaccharide (R04606, EC 2.4.1.182). Catalysed by lipid-A-disaccharide synthase: CFI10_15940.
6. Lipid A disaccharide => 2,3,2'3'-Tetrakis(3-hydroxytetradecanoyl)-D-glucosaminyl-1,6-beta-D-glucosamine 1,4'-bisphosphate. ATP + Lipid A disaccharide <=> ADP + 2,3,2'3'-Tetrakis(3-hydroxytetradecanoyl)-D-glucosaminyl-1,6-beta-D-glucosamine 1,4'-bisphosphate (R04657, EC 2.7.1.130). Catalysed by tetraacyldisaccharide 4'-kinase: CFI10_08785.
7. 2,3,2'3'-Tetrakis(3-hydroxytetradecanoyl)-D-glucosaminyl-1,6-beta-D-glucosamine 1,4'-bisphosphate => 3-Deoxy-D-manno-octulosonyl-lipid IV(A). 2,3,2'3'-Tetrakis(3-hydroxytetradecanoyl)-D-glucosaminyl-1,6-beta-D-glucosamine 1,4'-bisphosphate + CMP-3-deoxy-D-manno-octulosonate <=> 3-Deoxy-D-manno-octulosonyl-lipid IV(A) + CMP (R04658, EC 2.4.99.12). Catalysed by 3-deoxy-D-manno-octulosonic-acid transferase: CFI10_18095.
8. 3-Deoxy-D-manno-octulosonyl-lipid IV(A) => KDO2-lipid IVA. 3-Deoxy-D-manno-octulosonyl-lipid IV(A) + CMP-3-deoxy-D-manno-octulosonate <=> KDO2-lipid IVA + CMP (R05074, EC 2.4.99.13). Catalysed by 3-deoxy-D-manno-octulosonic-acid transferase: CFI10_18095.
9. KDO2-lipid IVA => Lauroyl-KDO2-lipid IV(A). Dodecanoyl-[acyl-carrier protein] + KDO2-lipid IVA <=> Lauroyl-KDO2-lipid IV(A) + Acyl-carrier protein (R05146, EC 2.3.1.241). Catalysed by Kdo2-lipid IVA lauroyltransferase/acyltransferase: CFI10_00045, CFI10_18135.
10. Lauroyl-KDO2-lipid IV(A) => KDO2-lipid A. Reaction R05075. No gene is listed for this step.

Further reactions:
1-Dephospho-KDO2-lipid A => 1-PEtN-KDO2-lipid A. Phosphatidylethanolamine + 1-Dephospho-KDO2-lipid A <=> Diacylglycerol + 1-PEtN-KDO2-lipid A (R12202, EC 2.7.8.43). Catalysed by lipid A ethanolaminephosphotransferase: CFI10_05445.
4'-Dephosphorylated 1-PEtN-KDO-lipid A => H. pylori KDO-lipid A. 4'-Dephosphorylated 1-PEtN-KDO-lipid A + H2O <=> H. pylori KDO-lipid A + (R)-3-(Tetradecanoyloxy)hexadecanoic acid (R12204, EC 3.1.1.-). Catalysed by lipid A 3-O-deacylase: CFI10_13445.
KDO2-lipid A => KDO2-lipid A 1-(2-aminoethyl diphosphate). Phosphatidylethanolamine + KDO2-lipid A <=> Diacylglycerol + KDO2-lipid A 1-(2-aminoethyl diphosphate) (R11555, EC 2.7.8.43). Catalysed by lipid A ethanolaminephosphotransferase: CFI10_05445.
KDO2-lipid A 1-(2-aminoethyl diphosphate) => KDO2-lipid A 1,4'-bis(2-aminoethyl diphosphate). Phosphatidylethanolamine + KDO2-lipid A 1-(2-aminoethyl diphosphate) <=> Diacylglycerol + KDO2-lipid A 1,4'-bis(2-aminoethyl diphosphate) (R11557, EC 2.7.8.43). Catalysed by lipid A ethanolaminephosphotransferase: CFI10_05445.
KDO2-lipid A => 3'-O-Deacylated KDO2-lipid A. KDO2-lipid A + H2O <=> 3'-O-Deacylated KDO2-lipid A + (R)-3-(Tetradecanoyloxy)tetradecanoic acid (R12196, EC 3.1.1.-). Catalysed by lipid A 3-O-deacylase: CFI10_13445.
Octadecanoyl-[acyl-carrier protein] + H. pylori KDO2-lipid IVA <=> Stearoyl-KDO2-lipid IVA + Acyl-carrier protein (R12193, EC 2.3.1.-). Catalysed by Kdo2-lipid IVA lauroyltransferase/acyltransferase: CFI10_00045, CFI10_18135.
3-Deoxy-D-manno-octulosonyl-lipid IV(A) + CMP-3-deoxy-D-manno-octulosonate <=> Di[3-deoxy-D-manno-octulosonyl]-lipid IV(A) + CMP (R06285, EC 2.4.99.13). Catalysed by 3-deoxy-D-manno-octulosonic-acid transferase: CFI10_18095.
